Protein modification > cysteine disulfide formation > chloroplast
Coffea canephora, MapMan bin assignment (PLAZA 5.0)

Identifier: 18.12.2
Parent bin: Protein modification > cysteine disulfide formation
Child terms with annotated genes: Protein modification > cysteine disulfide formation > chloroplast > thiol-disulfide oxidoreductase (LTO1) (1); Protein modification > cysteine disulfide formation > chloroplast > protein disulfide isomerase (LQY1) (1); Protein modification > cysteine disulfide formation > chloroplast > protein disulfide isomerase (SCO2/CYO1) (1)

Protein modification > cysteine disulfide formation > chloroplast > thiol-disulfide oxidoreductase (LTO1) (1):
Cc07_g11440

Protein modification > cysteine disulfide formation > chloroplast > protein disulfide isomerase (LQY1) (1):
Cc10_g01790

Protein modification > cysteine disulfide formation > chloroplast > protein disulfide isomerase (SCO2/CYO1) (1):
Cc02_g18740
